Glutamate metabolism in Nocardiopsis salina YIM 90010
Subsystem of EMBL GEMs Nocardiopsis salina YIM 90010, a genome-scale metabolic model of Nocardiopsis salina YIM 90010. It holds 3 reactions and 5 genes.
The model file names no subsystems; reactions are grouped by the subsystem or pathway that their identifiers have in BiGG, VMH, KEGG or MetaCyc, so a group may be only a fragment of its pathway.

1. Glutaminase, EC 6.3.5.5
   L-Glutamine + H2O => L-Glutamate + Ammonium  (cytosol)
   Genes: WP_017611694.1 or WP_017612518.1 or WP_017615687.1

2. Glutamate dehydrogenase  NAD, EC 1.4.1.4
   L-Glutamate + H2O + Nicotinamide adenine dinucleotide => 2-Oxoglutarate + H+ + Nicotinamide adenine dinucleotide - reduced + Ammonium  (cytosol)
   Genes: WP_017612164.1

3. Glutamate dehydrogenase (NADP), EC 1.4.1.4
   L-Glutamate + H2O + Nicotinamide adenine dinucleotide phosphate <=> 2-Oxoglutarate + H+ + Nicotinamide adenine dinucleotide phosphate - reduced + Ammonium  (cytosol)
   Genes: WP_017611663.1

Genes: WP_017612164.1, WP_017611663.1, WP_017611694.1, WP_017612518.1, WP_017615687.1